Pathway: Amoebiasis - Camelus ferus (Wild Bactrian camel)
KEGG pathway cfr05146
Organism: Camelus ferus (Wild Bactrian camel) (Eukaryotes > Animals > Mammals > Artiodactyla)
The steps and any description are KEGG's general ones. This genome's genes are matched to them by orthology.
Class: Human Diseases > Infectious disease: parasitic

Interactions and regulation (reference wiring, genes placed by orthology)
* HSPB1 indirectly inhibits NFKB1/RELA.
* GNAQ group (GNAQ, GNA11, GNA14, GNA15) indirectly activates PLCB3 group (PLCB3, PLCB2, PLCB4, PLCB1).
* PLCB3 group activates PRKCA/PRKCB/PRKCG via Diacylglycerol.
* GNAL/102509921 [GNAS]/102513869 [GNAS] indirectly activates ADCY1.
* IL1B activates IL1R1/IL1R2.
* IL1R1/IL1R2 indirectly activates NFKB1/RELA.
* The complex of CD14 + TLR2/TLR4 indirectly activates NFKB1/RELA.
* ITGB2/ITGAM activates PIK3R2 group (PIK3R2, PIK3R1, PIK3CD, PIK3CB, PIK3CA, 102505690 [PIK3R1_2_3]).
* PIK3R2 group indirectly activates Hydrogen peroxide.
* PRDX1 inhibits Hydrogen peroxide.
* SERPINB9 group (SERPINB9, SERPINB6, SERPINB13, SERPINB10, 102517250 [SERPINB], 102518639 [SERPINB], 102524612 [SERPINB], 116660617 [SERPINB], 116660618 [SERPINB], 116660635 [SERPINB]) inhibits 102517784 [CTSG]/116664194 [CTSG].

Genes
* PIK3CD (102518643): LOW QUALITY PROTEIN: phosphatidylinositol 4,5-bisphosphate 3-kinase catalytic subunit delta isoform [K00922; EC 2.7.1.153]
* PIK3CB (102519994): phosphatidylinositol 4,5-bisphosphate 3-kinase catalytic subunit beta isoform [K00922; EC 2.7.1.153]
* PIK3CA (102523502): phosphatidylinositol 4,5-bisphosphate 3-kinase catalytic subunit alpha isoform [K00922; EC 2.7.1.153]
* 102517784: cathepsin G [K01319; EC 3.4.21.20]
* 116664194: cathepsin G-like [K01319; EC 3.4.21.20]
* ARG1 (102520827): arginase-1 [K01476; EC 3.5.3.1]
* ARG2 (102521415): arginase-2, mitochondrial [K01476; EC 3.5.3.1]
* CASP3 (102520133): caspase-3 [K02187; EC 3.4.22.56]
* NFKB1 (102505905): nuclear factor NF-kappa-B p105 subunit isoform X1 [K02580]
* 102505690: phosphoinositide-3-kinase regulatory subunit alpha/beta/delta [K02649]
* PIK3R2 (102513205): phosphatidylinositol 3-kinase regulatory subunit beta isoform X1 [K02649]
* PIK3R1 (102520923): phosphatidylinositol 3-kinase regulatory subunit alpha isoform X2 [K02649]
* PRKCA (102507832): protein kinase C alpha type isoform X1 [K02677; EC 2.7.11.13]
* TNF (102510424): tumor necrosis factor [K03156]
* C8A (102523679): complement component 8 subunit alpha [K03997]
* C8B (102523940): complement component 8 subunit beta [K03998]
* C8G (102510710): complement component 8 subunit gamma [K03999]
* C9 (102508449): complement component 9 [K04000]
* PRKACB (102506255): cAMP-dependent protein kinase catalytic subunit beta isoform X1 [K04345; EC 2.7.11.11]
* PRKACA (102508985): cAMP-dependent protein kinase catalytic subunit alpha [K04345; EC 2.7.11.11]
* IL1R1 (102503597): interleukin-1 receptor type 1 [K04386]
* IL1R2 (102505984): interleukin-1 receptor type 2 isoform X1 [K04387]
* CD14 (106728753): monocyte differentiation antigen CD14 [K04391]
* HSPB1 (102521732): heat shock protein beta-1 [K04455]
* IL1B (102521979): interleukin-1 beta [K04519]
* 102509921: neuroendocrine secretory protein 55 [K04632]
* 102513869: guanine nucleotide-binding protein G(s) subunit alpha isoform X1 [K04632]
* GNAL (102508705): guanine nucleotide-binding protein G(olf) subunit alpha [K04633]
* GNAQ (102508547): guanine nucleotide-binding protein G(q) subunit alpha isoform X1 [K04634]
* GNA11 (102508599): guanine nucleotide-binding protein subunit alpha-11 [K04635]
* GNA14 (102508791): guanine nucleotide-binding protein subunit alpha-14 [K04636]
* GNA15 (102515656): guanine nucleotide-binding protein subunit alpha-15 [K04637]
* IFNG (102504614): interferon gamma [K04687]
* RELA (102506204): transcription factor p65 isoform X1 [K04735]
* IL6 (102515320): interleukin-6 [K05405]
* IL12A (102507202): interleukin-12 subunit alpha isoform X2 [K05406]
* IL12B (102515488): interleukin-12 subunit beta [K05425]
* CSF2 (102523249): granulocyte-macrophage colony-stimulating factor [K05427]
* IL10 (102518112): interleukin-10 [K05443]
* 116657069: LOW QUALITY PROTEIN: growth-regulated alpha protein-like [K05505]
* LAMC1 (102509312): laminin subunit gamma-1 [K05635]
* LAMB1 (102521906): LOW QUALITY PROTEIN: laminin subunit beta-1 [K05636]
* LAMA2 (102504667): laminin subunit alpha-2 isoform X1 [K05637]
* LAMA1 (102505642): laminin subunit alpha-1 isoform X1 [K05637]
* ACTN4 (102511098): alpha-actinin-4 isoform X6 [K05699]
* ACTN1 (102515180): alpha-actinin-1 isoform X1 [K05699]
* VCL (102522415): vinculin isoform X1 [K05700]
* FN1 (102518759): fibronectin isoform X1 [K05717]
* PLCB3 (102505338): 1-phosphatidylinositol 4,5-bisphosphate phosphodiesterase beta-3 isoform X1 [K05858; EC 3.1.4.11]
* PLCB2 (102509058): 1-phosphatidylinositol 4,5-bisphosphate phosphodiesterase beta-2 isoform X3 [K05858; EC 3.1.4.11]
* PLCB4 (102513431): 1-phosphatidylinositol 4,5-bisphosphate phosphodiesterase beta-4 isoform X1 [K05858; EC 3.1.4.11]
* PLCB1 (102513996): 1-phosphatidylinositol 4,5-bisphosphate phosphodiesterase beta-1 isoform X1 [K05858; EC 3.1.4.11]
* COL1A1 (102510097): collagen alpha-1(I) chain [K06236]
* COL1A2 (102520737): collagen alpha-2(I) chain [K06236]
* COL4A2 (102508830): LOW QUALITY PROTEIN: collagen alpha-2(IV) chain [K06237]
* COL4A1 (102509068): collagen alpha-1(IV) chain isoform X1 [K06237]
* COL4A6 (102520494): collagen alpha-6(IV) chain isoform X1 [K06237]
* COL4A5 (102521464): collagen alpha-5(IV) chain isoform X1 [K06237]
* COL4A3 (102524319): LOW QUALITY PROTEIN: collagen alpha-3(IV) chain [K06237]
* COL4A4 (102524585): LOW QUALITY PROTEIN: collagen alpha-4(IV) chain [K06237]
* LAMA5 (102503954): laminin subunit alpha-5 isoform X1 [K06240]
* LAMA3 (102507092): LOW QUALITY PROTEIN: laminin subunit alpha-3 [K06240]
* LAMA4 (102505297): laminin subunit alpha-4 isoform X3 [K06241]
* LAMB2 (102510254): laminin subunit beta-2 isoform X2 [K06243]
* LAMB3 (102503746): LOW QUALITY PROTEIN: laminin subunit beta-3 [K06244]
* LAMB4 (102521665): LOW QUALITY PROTEIN: laminin subunit beta-4 [K06245]
* LAMC2 (102509067): laminin subunit gamma-2 [K06246]
* LAMC3 (102519796): laminin subunit gamma-3 isoform X1 [K06247]
* CD1E (102516721): LOW QUALITY PROTEIN: T-cell surface glycoprotein CD1e, membrane-associated [K06448]
* 102516974: LOW QUALITY PROTEIN: T-cell surface glycoprotein CD1b-1 [K06448]
* 102517224: T-cell surface glycoprotein CD1a [K06448]
* 102517723: LOW QUALITY PROTEIN: T-cell surface glycoprotein CD1a [K06448]
* 102517964: LOW QUALITY PROTEIN: antigen-presenting glycoprotein CD1d [K06448]
* 102522876: T-cell surface glycoprotein CD1c [K06448]
* ITGAM (102513083): integrin alpha-M [K06461]
* ITGB2 (102512225): integrin beta-2 [K06464]
* RAB5A (102515139): ras-related protein Rab-5A [K07887]
* RAB5B (102505264): ras-related protein Rab-5B isoform X1 [K07888]
* RAB5C (102510298): ras-related protein Rab-5C [K07889]
* RAB7A (102522214): ras-related protein Rab-7a [K07897; EC 3.6.5.2]
* RAB7B (102520756): Ras-related protein Rab-7B [K07898]
* ADCY1 (102517882): LOW QUALITY PROTEIN: adenylate cyclase type 1 [K08041; EC 4.6.1.1]
* CXCL8 (102506409): interleukin-8 [K10030]
* TLR2 (102523960): toll-like receptor 2 isoform X1 [K10159]
* TLR4 (102522349): toll-like receptor 4 isoform X1 [K10160]
* MUC2 (102518704): mucin-2 [K10955]
* 116666693: mucin-2 [K10955]
* NOS2 (102518523): nitric oxide synthase, inducible isoform X1 [K13241; EC 1.14.13.39]
* PRDX1 (102508982): LOW QUALITY PROTEIN: peroxiredoxin-1 [K13279; EC 1.11.1.24]
* TGFB1 (102509937): transforming growth factor beta-1 proprotein isoform X1 [K13375]
* TGFB2 (102505811): transforming growth factor beta-2 proprotein isoform X1 [K13376]
* TGFB3 (102517948): transforming growth factor beta-3 proprotein [K13377]
* SERPINB9 (102513696): serpin B9 isoform X1 [K13963]
* SERPINB6 (102514108): serpin B6 isoform X2 [K13963]
* 102517250: LOW QUALITY PROTEIN: serpin B4 [K13963]
* SERPINB13 (102517376): serpin B13 isoform X1 [K13963]
* SERPINB10 (102517505): serpin B10 isoform X3 [K13963]
* 102518639: serpin B3 [K13963]
* 102524612: serpin B4 [K13963]
* 116660617: serpin B4-like [K13963]
* 116660618: serpin B3-like [K13963]
* 116660635: LOW QUALITY PROTEIN: serpin B3-like [K13963]
* PRKCB (102511859): protein kinase C beta type isoform X1 [K19662; EC 2.7.11.13]
* PRKCG (102513516): protein kinase C gamma type [K19663; EC 2.7.11.13]
* COL3A1 (102506252): collagen alpha-1(III) chain isoform X1 [K19720]
